# Base excision repair - Methylomonas rapida
KEGG pathway mrp03410
Organism: Methylomonas rapida (Prokaryotes > Bacteria > other Gammaproteobacteria > Methylomonas)
Projected from a reference pathway through KEGG orthologs, so not all of it need apply to this organism.
Only part of this genome's gene assignments is listed here.
Class: Genetic Information Processing > Replication and repair

[Genes]
  NM686_019670: DNA-3-methyladenine glycosylase I [K01246; EC 3.2.2.20]
  NM686_009875: helix-hairpin-helix domain-containing protein [K01972; EC 6.5.1.2]
  polA (NM686_000975): DNA polymerase I [K02335; EC 2.7.7.7]
  mutY (NM686_001140): A/G-specific adenine glycosylase [K03575; EC 3.2.2.31]
  recJ (NM686_011130): single-stranded-DNA-specific exonuclease [K07462; EC 3.1.-.-]
  mutM (NM686_013965): formamidopyrimidine-DNA glycosylase [K10563; EC 3.2.2.23, 4.2.99.18]
  nth (NM686_021380): endonuclease III [K10773; EC 3.2.2.-, 4.2.99.18]
